Organism: Marinobacter salinus. Proteins placed by automatic annotation (unreviewed entries).

Sub-pathway: phosphatidylethanolamine from CDP-diacylglycerol
Step 2 of 2: phosphatidylserine decarboxylase (EC 4.1.1.65). Genes: psd (BKP64_01890, A0A1D9GI28)
  a 1,2-diacyl-sn-glycero-3-phospho-L-serine + H(+) = a 1,2-diacyl-sn-glycero-3-phosphoethanolamine + CO2 [RHEA:20828]

Pathway: phosphatidylethanolamine biosynthesis (phospholipid metabolism) in Marinobacter salinus.
